EMBL GEMs Amphibacillus marinus CGMCC 1 10434: Alanine and Aspartate Metabolism
Organism: Amphibacillus marinus CGMCC 1 10434
6 reactions and 7 genes.
The model file names no subsystems; reactions are grouped by the subsystem or pathway that their identifiers have in BiGG, VMH, KEGG or MetaCyc, so a group may be only a fragment of its pathway.

reaction | equation | compartment | EC | gene rule | PMID
ALAR: Alanine racemase | L-Alanine ⇌ D-Alanine | cytosol | 5.1.1.1 | WP_091495088.1 | -
ALATA_L: L-alanine transaminase | 2-Oxoglutarate + L-Alanine ⇌ L-Glutamate + Pyruvate | cytosol | 2.6.1.2 | WP_091496565.1 | -
ASPTA: Aspartate transaminase | 2-Oxoglutarate + L-Aspartate ⇌ L-Glutamate + Oxaloacetate | cytosol | 2.6.1.1 | WP_091493480.1 | -
ASPTA6: E L-alanine-alpha-keto acid aminotransferase | L-Alanine + Oxaloacetate ⇌ L-Aspartate + Pyruvate | cytosol | 2.6.1.12 | WP_091498841.1 | -
ASNS1: Asparagine synthase (glutamine-hydrolysing) | L-Aspartate + ATP + L-Glutamine + H2O → AMP + L-Asparagine + L-Glutamate + H+ + Diphosphate | cytosol | 6.3.5.4 | WP_091498332.1 or WP_091499556.1 | -
ASNN: L-asparaginase | L-Asparagine + H2O → L-Aspartate + Ammonium | cytosol | 3.5.1.38 | WP_091493372.1 | -